# Protein biosynthesis > cytosolic ribosome > small subunit (SSU) > SSU processome > UTP7 assembly factor

Organism: Chondrus crispus
Source: MapMan bin assignment (Mercator4 X4, Ensembl Plants 39)

Genes assigned to this bin (1):
- CHC_T00008587001 (WD40-repeat containing protein)

Identifier: 17.1.2.2.16
Parent bin: Protein biosynthesis > cytosolic ribosome > small subunit (SSU) > SSU processome
